Pyruvate fermentation to lactate in Noviherbaspirillum galbum

Class: Fermentation. Proteins placed by automatic annotation (unreviewed entries).

Sub-pathway: (S)-lactate from pyruvate
Step 1 of 1: L-lactate dehydrogenase (EC 1.1.1.27). Genes: ldh (G3574_14795, A0A6B3SSM5)
  (S)-lactate + NAD(+) = pyruvate + NADH + H(+) [RHEA:23444]
